External stimuli response > light > UV-A/blue light > cryptochrome-mediated photoperception
Setaria viridis, MapMan bin assignment (PLAZA 5.0)

Identifier: 26.1.2.1
Parent bin: External stimuli response > light > UV-A/blue light
Child terms with annotated genes: External stimuli response > light > UV-A/blue light > cryptochrome-mediated photoperception > cryptochrome photoreceptor (CRY) (3); External stimuli response > light > UV-A/blue light > cryptochrome-mediated photoperception > transcriptional regulator (CIB) (14); External stimuli response > light > UV-A/blue light > cryptochrome-mediated photoperception > cryptochrome-signalling inhibitor (BIC) (2)

External stimuli response > light > UV-A/blue light > cryptochrome-mediated photoperception > cryptochrome photoreceptor (CRY) (3):
LOC117854060 LOC117858546 LOC117864090

External stimuli response > light > UV-A/blue light > cryptochrome-mediated photoperception > transcriptional regulator (CIB) (14):
LOC117859851, LOC117842515, LOC117866555, LOC117837623, LOC117855541, LOC117846529, LOC117842016, LOC117860893, LOC117844706, LOC117859610, LOC117853652, LOC117838130, LOC117834837, LOC117835032

External stimuli response > light > UV-A/blue light > cryptochrome-mediated photoperception > cryptochrome-signalling inhibitor (BIC) (2):
- LOC117844381 (uncharacterized LOC117844381)
- LOC117862951 (uncharacterized LOC117862951)
